A KEGG organism pathway
Organism: Streptomyces armeniacus (Prokaryotes > Bacteria > Actinomycetota > Streptomyces)
Derived from the reference map by orthology, which does not show that the pathway is active here.

[Reaction sequence 1 (genes listed for only part of it)]
(1) D-Glucose 1-phosphate => ADP-glucose. Reaction R00948. No gene is listed for this step.
(2) ADP-glucose => Amylose. Reaction R02421. No gene is listed for this step.
(3) Amylose <=> Starch (R02110, EC 2.4.1.18). Catalysed by 1,4-alpha-glucan branching enzyme: glgB (DVA86_16970).
(4) Starch => Maltodextrin. Starch + n H2O <=> (n+1) Maltodextrin (R11261, EC 3.2.1.68). Catalysed by isoamylase: glgX (DVA86_09480), glgX (DVA86_16890).
(5) Maltodextrin <=> 1-alpha-D-[(1->4)-alpha-D-Glucosyl](n-1)-alpha-D-glucopyranoside (R01824, EC 5.4.99.15). Catalysed by (1->4)-alpha-D-glucan 1-alpha-D-glucosylmutase: treY (DVA86_09485).
(6) 1-alpha-D-[(1->4)-alpha-D-Glucosyl](n-1)-alpha-D-glucopyranoside => alpha,alpha-Trehalose. 1-alpha-D-[(1->4)-alpha-D-Glucosyl](n-1)-alpha-D-glucopyranoside + H2O <=> alpha,alpha-Trehalose + Maltodextrin (R11256, EC 3.2.1.141). Catalysed by maltooligosyltrehalose trehalohydrolase: treZ (DVA86_09500).

[Further reactions]
D-Glucose 1-phosphate => UDP-glucose. UTP + D-Glucose 1-phosphate <=> Diphosphate + UDP-glucose (R00289, EC 2.7.7.9). Catalysed by UTP--glucose-1-phosphate uridylyltransferase: galU (DVA86_23735).
Starch => D-Glucose 1-phosphate. Starch + Orthophosphate <=> Amylose + D-Glucose 1-phosphate (R02111, EC 2.4.1.1). Catalysed by glycogen phosphorylase: DVA86_16935; 4-alpha-glucanotransferase: malQ (DVA86_23380).
D-Glucose => D-Glucose 6-phosphate. ATP + D-Glucose <=> ADP + D-Glucose 6-phosphate (R00299, EC 2.7.1.2). Catalysed by glucokinase: DVA86_00345, DVA86_02310, DVA86_04390, DVA86_08105, DVA86_19300, DVA86_26540.
alpha,alpha-Trehalose => D-Glucose. alpha,alpha-Trehalose + H2O <=> 2 D-Glucose (R00010, EC 3.2.1.28). Catalysed by alpha,alpha-trehalase: DVA86_00085.
D-Glucose 6-phosphate <=> D-Fructose 6-phosphate (R00771, EC 5.3.1.9). Catalysed by glucose-6-phosphate isomerase: DVA86_10350.
UDP-glucose + D-Glucose 6-phosphate => alpha,alpha'-Trehalose 6-phosphate. UDP-glucose + alpha-D-Glucose 6-phosphate <=> UDP + alpha,alpha'-Trehalose 6-phosphate (R02737, EC 2.4.1.15). Catalysed by trehalose 6-phosphate synthase: DVA86_33955.
alpha,alpha'-Trehalose 6-phosphate => alpha,alpha-Trehalose. alpha,alpha'-Trehalose 6-phosphate + H2O <=> alpha,alpha-Trehalose + Orthophosphate (R02778, EC 3.1.3.12). Catalysed by trehalose 6-phosphate phosphatase: otsB (DVA86_33965).
alpha,alpha-Trehalose => alpha,alpha'-Trehalose 6-phosphate. alpha,alpha-Trehalose + Protein N(pi)-phospho-L-histidine <=> alpha,alpha'-Trehalose 6-phosphate + Protein histidine (R02780, EC 2.7.1.201). Catalysed by sugar PTS system EIIA component: DVA86_23890.
alpha-Maltose 1-phosphate => Amylose. alpha-Maltose 1-phosphate + Amylose(n) <=> Orthophosphate + Amylose(n+2) (R09994, EC 2.4.99.16). Catalysed by starch synthase (maltosyl-transferring): DVA86_16955.
Cellobiose => D-Glucose. Cellobiose + H2O <=> 2 D-Glucose (R00306, EC 3.2.1.21). Catalysed by beta-glucosidase: DVA86_27235; beta-glucosidase: DVA86_00250, DVA86_02285, DVA86_11915, DVA86_27215.
6-Phospho-beta-D-glucosyl-(1,4)-D-glucose => D-Glucose 6-phosphate + D-Glucose. 6-Phospho-beta-D-glucosyl-(1,4)-D-glucose + H2O <=> D-Glucose + D-Glucose 6-phosphate (R00839, EC 3.2.1.86). Catalysed by 6-phospho-beta-glucosidase: DVA86_23425, DVA86_26330.
Cellulose => Cellodextrin. Cellulose + H2O <=> Cellulose + Cellodextrin (R11307, EC 3.2.1.4). Catalysed by endoglucanase: DVA86_04025, DVA86_18315.
Cellodextrin => Cellobiose + D-Glucose. Cellodextrin + (n-2) H2O <=> (n-2) D-Glucose + Cellobiose (R02887, EC 3.2.1.21). Catalysed by beta-glucosidase: DVA86_27235; beta-glucosidase: DVA86_00250, DVA86_02285, DVA86_11915, DVA86_27215.
Cellodextrin <=> Cellobiose (R11308, EC 3.2.1.4). Catalysed by endoglucanase: DVA86_04025, DVA86_18315.
Starch <=> Dextrin + Maltose (R02112, EC 3.2.1.1). Catalysed by alpha-amylase: DVA86_04170, DVA86_34090; maltose alpha-D-glucosyltransferase / alpha-amylase: treS (DVA86_16960).
Maltose => D-Glucose. Maltose + H2O <=> 2 D-Glucose (R00028, EC 3.2.1.20). Catalysed by alpha-glucosidase: DVA86_02255, DVA86_11085, DVA86_12810, DVA86_23910, DVA86_24670.
Maltose <=> alpha,alpha-Trehalose (R01557, EC 5.4.99.16). Catalysed by maltose alpha-D-glucosyltransferase / alpha-amylase: treS.
Maltose => Maltose 6'-phosphate. Protein N(pi)-phospho-L-histidine + Maltose <=> Protein histidine + Maltose 6'-phosphate (R04111, EC 2.7.1.208). Catalysed by sugar PTS system EIIA component: DVA86_23890.
Maltose => D-Glucose + Amylose. Amylose + n D-Glucose <=> n Maltose (R05196, EC 2.4.1.25). Catalysed by 4-alpha-glucanotransferase: malQ.
Maltose => alpha-Maltose 1-phosphate. ATP + Maltose <=> ADP + alpha-Maltose 1-phosphate (R09945, EC 2.7.1.175). Catalysed by maltokinase: DVA86_16965.
Maltodextrin => Maltose. Maltodextrin + H2O <=> Maltose (R11262, EC 3.2.1.1). Catalysed by alpha-amylase: DVA86_04170, DVA86_34090; maltose alpha-D-glucosyltransferase / alpha-amylase: treS.
Sucrose => D-Glucose + D-Fructose. Sucrose + H2O <=> D-Fructose + D-Glucose (R00801, EC 3.2.1.20). Catalysed by alpha-glucosidase: DVA86_02255, DVA86_11085, DVA86_12810, DVA86_23910, DVA86_24670.
D-Fructose => D-Fructose 6-phosphate. ATP + D-Fructose <=> ADP + D-Fructose 6-phosphate (R00760, EC 2.7.1.4). Catalysed by fructokinase: DVA86_30810.
beta-D-Glucoside => D-Glucose. beta-D-Glucoside + H2O <=> D-Glucose + ROH (R03527, EC 3.2.1.21). Catalysed by beta-glucosidase: DVA86_27235; beta-glucosidase: DVA86_00250, DVA86_02285, DVA86_11915, DVA86_27215.

Name of this pathway: Starch and sucrose metabolism - Streptomyces armeniacus
KEGG pathway sarm00500
Class: Metabolism > Carbohydrate metabolism
